Organism: Chondrus crispus
Source: MapMan bin assignment (Mercator4 X4, Ensembl Plants 39)

ARL8 small GTPase (1):
CHC_T00010176001

MapMan bin: External stimuli response > biotic stress > tobamovirus multiplication
Identifier: 26.6.5
Parent bin: External stimuli response > biotic stress
Child terms with annotated genes: External stimuli response > biotic stress > tobamovirus multiplication > ARL8 small GTPase (1)
